Organism: Actinokineospora spheciospongiae. Proteins placed by automatic annotation (unreviewed entries).

Member: UDP-glucose--hexose-1-phosphate uridylyltransferase (EC 2.7.7.12). Genes: UO65_4651 (W7IGU5)
  alpha-D-galactose 1-phosphate + UDP-alpha-D-glucose = alpha-D-glucose 1-phosphate + UDP-alpha-D-galactose [RHEA:13989]
Member: UDP-glucose 4-epimerase (EC 5.1.3.2). Genes: UO65_1601 (W7J238)
  UDP-alpha-D-glucose = UDP-alpha-D-galactose [RHEA:22168]

Pathway: galactose metabolism (carbohydrate metabolism) in Actinokineospora spheciospongiae.
